Regulon: Pp3c3_31350 targets
Species: Physcomitrella patens
Database: PlantRegMap
Method: promoter scan with the factor's binding motif, no further support

Genes with the motif in their promoter (74):
Pp3c10_15340, Pp3c10_19320, Pp3c10_2540, Pp3c10_3220, Pp3c10_6880, Pp3c13_14480, Pp3c13_18840, Pp3c13_9460, Pp3c14_16090, Pp3c14_18580, Pp3c15_1830, Pp3c15_1832, Pp3c15_8520, Pp3c16_11610, Pp3c16_2901, Pp3c17_14830, Pp3c18_5520, Pp3c1_20350, Pp3c1_24550, Pp3c1_25570, Pp3c1_34140, Pp3c1_36360, Pp3c1_36370, Pp3c20_10729, Pp3c20_15490,
Pp3c20_16710, Pp3c20_19980, Pp3c20_21160, Pp3c20_2570, Pp3c20_8810, Pp3c21_11900, Pp3c22_12650, Pp3c22_12670, Pp3c23_3390, Pp3c23_6050, Pp3c24_15180, Pp3c24_3330, Pp3c24_3340, Pp3c24_6800, Pp3c2_11920, Pp3c2_16230, Pp3c2_33250, Pp3c2_36229, Pp3c2_36490, Pp3c3_12510, Pp3c3_23940, Pp3c3_26300, Pp3c3_3170, Pp3c3_3178, Pp3c3_32350,
Pp3c4_17660, Pp3c4_29040, Pp3c4_6140, Pp3c4_8190, Pp3c4_8250, Pp3c5_22909, Pp3c6_16730, Pp3c6_17560, Pp3c7_12763, Pp3c7_6140, Pp3c9_4100, Pp3s196_80, Pp3s242_10, Pp3s30_709, Pp3s32_640, Pp3s34_410, Pp3s34_450, Pp3s34_490, Pp3s42_210, Pp3s46_100, Pp3s46_110, Pp3s46_50, Pp3s46_60, Pp3s58_340
